FAD biosynthesis in Polynucleobacter duraquae

Class: Cofactor biosynthesis. Proteins placed by automatic annotation (unreviewed entries).

Sub-pathway: FAD from FMN
Step 1 of 1: FAD synthase (EC 2.7.7.2); riboflavin kinase (EC 2.7.1.26). Genes: CL55_00017290 (A0A0E3ZL11)
  FMN + ATP + H(+) = FAD + diphosphate [RHEA:17237]
  riboflavin + ATP = FMN + ADP + H(+) [RHEA:14357]
